(R)-pantothenate biosynthesis in Candidatus Syntrophocurvum alkaliphilum

Class: Cofactor biosynthesis. Proteins placed by automatic annotation (unreviewed entries).

Sub-pathway: (R)-pantoate from 3-methyl-2-oxobutanoate
Step 1 of 2: 3-methyl-2-oxobutanoate hydroxymethyltransferase (EC 2.1.2.11). Genes: panB (SYNTR_1915, A0A6I6DIF8)
  (6R)-5,10-methylene-5,6,7,8-tetrahydrofolate + 3-methyl-2-oxobutanoate + H2O = 2-dehydropantoate + (6S)-5,6,7,8-tetrahydrofolate [RHEA:11824]
Step 2 of 2: 2-dehydropantoate 2-reductase (EC 1.1.1.169). Genes: SYNTR_0875 (A0A6I6D980)
  (R)-pantoate + NADP(+) = 2-dehydropantoate + NADPH + H(+) [RHEA:16233]

Sub-pathway: beta-alanine from L-aspartate
Step 1 of 1: aspartate 1-decarboxylase (EC 4.1.1.11). Genes: panD (SYNTR_1913, A0A6I6DKI5)
  L-aspartate + H(+) = beta-alanine + CO2 [RHEA:19497]

Sub-pathway: (R)-pantothenate from (R)-pantoate and beta-alanine
Step 1 of 1: pantoate--beta-alanine ligase (AMP-forming) (EC 6.3.2.1). Genes: panC (SYNTR_1914, A0A6I6DNH3)
  (R)-pantoate + beta-alanine + ATP = (R)-pantothenate + AMP + diphosphate + H(+) [RHEA:10912]
